L-methionine biosynthesis via de novo pathway in Schizosaccharomyces japonicus yFS275

Class: Amino-acid biosynthesis. Proteins placed by automatic annotation (unreviewed entries).

Sub-pathway: L-homoserine from L-aspartate
Step 2 of 3: aspartate-semialdehyde dehydrogenase (EC 1.2.1.11). Genes: hom2 (SJAG_00234, B6JV33)
  L-aspartate 4-semialdehyde + phosphate + NADP(+) = 4-phospho-L-aspartate + NADPH + H(+) [RHEA:24284]
Step 3 of 3: homoserine dehydrogenase (EC 1.1.1.3). Genes: hom6 (SJAG_03152, B6K3G8)
  L-homoserine + NADP(+) = L-aspartate 4-semialdehyde + NADPH + H(+) [RHEA:15761]

Not placed at a step:
Other members. Genes: met26 (SJAG_02290, B6K226)
